Organism: Lachancea meyersii CBS 8951. Proteins placed by automatic annotation (unreviewed entries).

Sub-pathway: pyridoxal 5'-phosphate from pyridoxine 5'-phosphate
Step 1 of 1: pyridoxal 5'-phosphate synthase (EC 1.4.3.5). Genes: LAME_0F05292G (A0A1G4JSN3)
  pyridoxine 5'-phosphate + O2 = pyridoxal 5'-phosphate + H2O2 [RHEA:15149]
  pyridoxamine 5'-phosphate + O2 + H2O = pyridoxal 5'-phosphate + H2O2 + NH4(+) [RHEA:15817]

Pathway: pyridoxal 5'-phosphate salvage (cofactor metabolism) in Lachancea meyersii CBS 8951.
